Chorismate biosynthesis in Rhizocola hellebori

Class: Metabolic intermediate biosynthesis. Proteins placed by automatic annotation (unreviewed entries).

Sub-pathway: chorismate from D-erythrose 4-phosphate and phosphoenolpyruvate
Step 1 of 7: 3-deoxy-7-phosphoheptulonate synthase (EC 2.5.1.54). Genes: phzC1 (Rhe02_32140, A0A8J3Q866), aroF (Rhe02_30280, A0A8J3VGD6)
  D-erythrose 4-phosphate + phosphoenolpyruvate + H2O = 7-phospho-2-dehydro-3-deoxy-D-arabino-heptonate + phosphate [RHEA:14717]
Step 2 of 7: 3-dehydroquinate synthase (EC 4.2.3.4). Genes: aroB_1 (Rhe02_43480, A0A8J3VHR0)
  7-phospho-2-dehydro-3-deoxy-D-arabino-heptonate = 3-dehydroquinate + phosphate [RHEA:21968]
Step 3 of 7: 3-dehydroquinate dehydratase (EC 4.2.1.10). Genes: aroQ (Rhe02_43470, A0A8J3VH97)
  3-dehydroquinate = 3-dehydroshikimate + H2O [RHEA:21096]
Step 4 of 7: shikimate dehydrogenase (NADP(+)) (EC 1.1.1.25); quinate/shikimate dehydrogenase [NAD(P)(+)] (EC 1.1.1.282); quinate/shikimate dehydrogenase (NAD(+)) (EC 1.1.1.24). Genes: aroE_1 (Rhe02_30090, A0A8J3Q822)
  shikimate + NADP(+) = 3-dehydroshikimate + NADPH + H(+) [RHEA:17737]
  L-quinate + NAD(+) = 3-dehydroquinate + NADH + H(+) [RHEA:22364]
  shikimate + NAD(+) = 3-dehydroshikimate + NADH + H(+) [RHEA:17741]
Step 5 of 7: shikimate kinase (EC 2.7.1.71). Genes: aroK (Rhe02_43490, A0A8J3VHH9)
  shikimate + ATP = 3-phosphoshikimate + ADP + H(+) [RHEA:13121]
Step 6 of 7: 3-phosphoshikimate 1-carboxyvinyltransferase (EC 2.5.1.19). Genes: aroA (Rhe02_56190, A0A8J3QDC0), aroA1 (Rhe02_93010, A0A8J3QHI3)
  3-phosphoshikimate + phosphoenolpyruvate = 5-O-(1-carboxyvinyl)-3-phosphoshikimate + phosphate [RHEA:21256]
Step 7 of 7: chorismate synthase (EC 4.2.3.5). Genes: aroC_1 (Rhe02_31990, A0A8J3Q854), aroC_2 (Rhe02_43500, A0A8J3VHU2)
  5-O-(1-carboxyvinyl)-3-phosphoshikimate = chorismate + phosphate [RHEA:21020]
